# Folate transport and metabolism - Echinops telfairi (small Madagascar hedgehog)
KEGG pathway etf04981
Organism: Echinops telfairi (small Madagascar hedgehog) (Eukaryotes > Animals > Mammals > other Eutheria)
Projected from a reference pathway through KEGG orthologs, so not all of it need apply to this organism.
Class: Organismal Systems > Digestive system

[Genes]
- DHFR (101638464): dihydrofolate reductase isoform X1 [K00287; EC 1.5.1.3]
- 101646628: LOW QUALITY PROTEIN: dihydrofolate reductase-like [K00287; EC 1.5.1.3]
- 101650511: dihydrofolate reductase-like [K00287; EC 1.5.1.3]
- 101663236: dihydrofolate reductase-like [K00287; EC 1.5.1.3]
- MTHFD1 (101661891): C-1-tetrahydrofolate synthase, cytoplasmic [K00288; EC 1.5.1.5, 3.5.4.9, 6.3.4.3]
- BHMT (101642241): betaine--homocysteine S-methyltransferase 1 [K00544; EC 2.1.1.5]
- 101648464: S-methylmethionine--homocysteine S-methyltransferase BHMT2 [K00547; EC 2.1.1.10]
- MTR (101642893): methionine synthase [K00548; EC 2.1.1.13]
- TYMS (101651876): thymidylate synthase [K00560; EC 2.1.1.45]
- SHMT1 (101646193): serine hydroxymethyltransferase, cytosolic [K00600; EC 2.1.2.1]
- SHMT2 (101655206): serine hydroxymethyltransferase, mitochondrial isoform X1 [K00600; EC 2.1.2.1]
- FPGS (101645985): folylpolyglutamate synthase, mitochondrial [K01930; EC 6.3.2.17]
- MTHFS (101656869): 5-formyltetrahydrofolate cyclo-ligase isoform X2 [K01934; EC 6.3.3.2]
- 101658515: solute carrier organic anion transporter family member 1B1 [K05043]
- ABCC1 (101643300): multidrug resistance-associated protein 1 [K05665; EC 7.6.2.3]
- ABCC2 (101640146): ATP-binding cassette sub-family C member 2 isoform X1 [K05666]
- ABCC3 (101645318): ATP-binding cassette sub-family C member 3 isoform X1 [K05667]
- ABCC5 (101660503): ATP-binding cassette, subfamily C (CFTR/MRP), member 5 [K05668]
- ABCC4 (101654427): ATP-binding cassette sub-family C member 4 isoform X1 [K05673]
- ABCG2 (101651354): broad substrate specificity ATP-binding cassette transporter ABCG2 [K05681]
- 101642190: MFS transporter, OCT family, solute carrier family 22 (organic anion transporter), member 6 [K08203]
- SLC22A6 (101654230): MFS transporter, OCT family, solute carrier family 22 (organic anion transporter), member 6 [K08203]
- SLC22A8 (101642500): solute carrier family 22 member 8 [K08205]
- 101640916: folate receptor gamma-like isoform X2 [K13649]
- 101641226: folate receptor beta [K13649]
- SLCO2B1 (101649419): solute carrier organic anion transporter family, member 2B [K14352]
- 101664149: glutamate carboxypeptidase 2 [K14592; EC 3.4.17.21]
- SLC19A1 (101661355): solute carrier family 19 (folate transporter), member 1 [K14609]
- SLC46A1 (101655248): MFS transporter, PCFT/HCP family, solute carrier family 46 (folate transporter), member 1 [K14613]
- MTHFR (101638069): methylenetetrahydrofolate reductase isoform X1 [K25004; EC 1.5.1.53]
